A KEGG organism pathway
Organism: Pseudomonas promysalinigenes (Prokaryotes > Bacteria > other Gammaproteobacteria > Pseudomonas)
Derived from the reference map by orthology, which does not show that the pathway is active here.
Only part of this genome's gene assignments is listed here.

Reaction sequence 1:
1) Uracil <=> 5,6-Dihydrouracil. 5,6-Dihydrouracil + NAD+ <=> Uracil + NADH + H+ (R00977, EC 1.3.1.1). Catalysed by dihydropyrimidine dehydrogenase (NAD+) subunit PreT: HU725_008575; dihydropyrimidine dehydrogenase (NAD+) subunit PreA: preA (HU725_008570).
2) 5,6-Dihydrouracil <=> 3-Ureidopropionate. 5,6-Dihydrouracil + H2O <=> 3-Ureidopropionate (R02269, EC 3.5.2.2). Catalysed by dihydropyrimidinase: hydA (HU725_008580).
3) 3-Ureidopropionate <=> beta-Alanine. 3-Ureidopropionate + H2O <=> beta-Alanine + CO2 + Ammonia (R00905, EC 3.5.1.6). Catalysed by beta-ureidopropionase / N-carbamoyl-L-amino-acid hydrolase: HU725_008590, HU725_009555.
4) New starting compound: Thymine => (R)-5,6-Dihydrothymine. (R)-5,6-Dihydrothymine + NAD+ <=> Thymine + NADH + H+ (R11026, EC 1.3.1.1). Catalysed by dihydropyrimidine dehydrogenase (NAD+) subunit PreT: HU725_008575; dihydropyrimidine dehydrogenase (NAD+) subunit PreA: preA.
5) (R)-5,6-Dihydrothymine => (R)-3-Ureidoisobutyrate. (R)-5,6-Dihydrothymine + H2O <=> (R)-3-Ureidoisobutyrate (R03055, EC 3.5.2.2). Catalysed by dihydropyrimidinase: hydA.
6) (R)-3-Ureidoisobutyrate => (R)-3-Amino-2-methylpropanoate. (R)-3-Ureidoisobutyrate + H2O <=> (R)-3-Amino-2-methylpropanoate + CO2 + Ammonia (R04666, EC 3.5.1.6). Catalysed by beta-ureidopropionase / N-carbamoyl-L-amino-acid hydrolase: HU725_008590, HU725_009555.

Further reactions:
- Propanoyl-CoA <=> Propenoyl-CoA. Electron-transferring flavoprotein + Propanoyl-CoA <=> Reduced electron-transferring flavoprotein + Propenoyl-CoA (R04432, EC 1.3.8.1). Catalysed by butyryl-CoA dehydrogenase: HU725_014830.
- Propenoyl-CoA <=> 3-Hydroxypropionyl-CoA. 3-Hydroxypropionyl-CoA <=> Propenoyl-CoA + H2O (R03045, EC 4.2.1.17). Catalysed by enoyl-CoA hydratase: HU725_014825; 3-hydroxyacyl-CoA dehydrogenase / enoyl-CoA hydratase / 3-hydroxybutyryl-CoA epimerase / enoyl-CoA isomerase: fadB (HU725_007620).
- 3-Oxopropanoate => Acetyl-CoA. 3-Oxopropanoate + CoA + NAD+ <=> Acetyl-CoA + CO2 + NADH + H+ (R00705, EC 1.2.1.18, 1.2.1.27). Catalysed by malonate-semialdehyde dehydrogenase (acetylating) / methylmalonate-semialdehyde dehydrogenase: HU725_003595.
- 3-Oxopropanoate => Acetyl-CoA. 3-Oxopropanoate + CoA + NADP+ <=> Acetyl-CoA + CO2 + NADPH + H+ (R00706, EC 1.2.1.18). Catalysed by malonate-semialdehyde dehydrogenase (acetylating) / methylmalonate-semialdehyde dehydrogenase: HU725_003595.
- beta-Alanine => Pantothenate. ATP + (R)-Pantoate + beta-Alanine <=> AMP + Diphosphate + Pantothenate (R02473, EC 6.3.2.1). Catalysed by pantoate--beta-alanine ligase: panC (HU725_003410).
- 4-Aminobutyraldehyde => 4-Aminobutanoate. 4-Aminobutyraldehyde + NAD+ + H2O <=> 4-Aminobutanoate + NADH + H+ (R02549, EC 1.2.1.19). Catalysed by aminobutyraldehyde dehydrogenase: HU725_017860.

Name of this pathway: beta-Alanine metabolism - Pseudomonas promysalinigenes
KEGG pathway pprg00410
Class: Metabolism > Metabolism of other amino acids

Modules complete in this genome:
- Pyrimidine degradation, uracil => beta-alanine, thymine => 3-aminoisobutanoate (M00046)
